EMBL GEMs Cupriavidus basilensis 4G11: Glycerophospholipid metabolism (part 1 of 2)
Organism: Cupriavidus basilensis 4G11
192 reactions and 30 genes.
The model file names no subsystems; reactions are grouped by the subsystem or pathway that their identifiers have in BiGG, VMH, KEGG or MetaCyc, so a group may be only a fragment of its pathway.

- Dodecanoyl-ACP (n-C12:0ACP) + H+ + Phosphate => Acyl carrier protein + Dodecanoly-phosphate (n-C12:0) in the cytosol. Acyl-(acyl carrier protein):phosphate acyltransferase (C12:0), encoded by acpP and WP_043347896.1.
- Dodecanoly-phosphate (n-C12:0) + Glycerol 3-phosphate => 1-dodecanoyl-sn-glycerol 3-phosphate + H+ + Phosphate in the cytosol. Acyl-phosphate:glycerol-3-phosphate acyltransferase (C12:0), encoded by WP_043344002.1.
- 1-dodecanoyl-sn-glycerol 3-phosphate + Dodecanoyl-ACP (n-C12:0ACP) => Acyl carrier protein + 1,2-didodecanoyl-sn-glycerol 3-phosphate in the cytosol. 1-tetradecanoyl-sn-glycerol 3-phosphate O-acyltransferase (n-C12:0) (EC 2.3.1.51), encoded by WP_043343766.1 or WP_043348707.1.
- CTP + H+ + 1,2-didodecanoyl-sn-glycerol 3-phosphate => CDP-1,2-didodecanoylglycerol + Diphosphate in the cytosol. CDP-diacylglycerol synthetase (n-C12:0) (EC 2.7.7.41), encoded by WP_043346944.1 or WP_082055164.1.
- CDP-1,2-didodecanoylglycerol + H2O => CMP + 2 H+ + 1,2-didodecanoyl-sn-glycerol 3-phosphate in the cytosol. CDP-Diacylglycerol pyrophostatase (n-C12:0) (EC 3.6.1.26), encoded by WP_043354685.1.
- H2O + 1,2-didodecanoyl-sn-glycerol 3-phosphate => 1,2-Diacyl-sn-glycerol (didodecanoyl, n-C12:0) + Phosphate in the cytosol. Phosphatidate phosphatase (n-C12:0), no gene assigned.
- 1,2-Diacyl-sn-glycerol (didodecanoyl, n-C12:0) + ATP => ADP + H+ + 1,2-didodecanoyl-sn-glycerol 3-phosphate in the cytosol. Diacylglycerol kinase (n-C12:0), encoded by WP_082054804.1.
- CDP-1,2-didodecanoylglycerol + Glycerol 3-phosphate => CMP + H+ + Phosphatidylglycerophosphate (didodecanoyl, n-C12:0) in the cytosol. Phosphatidylglycerol synthase (n-C12:0) (EC 2.7.8.5), encoded by WP_043347835.1.
- H2O + Phosphatidylglycerophosphate (didodecanoyl, n-C12:0) => Phosphatidylglycerol (didodecanoyl, n-C12:0) + Phosphate in the cytosol. Phosphatidylglycerol phosphate phosphatase (n-C14:0) (EC 3.1.3.27), encoded by WP_043349588.1.
- CDP-1,2-didodecanoylglycerol + L-Serine => CMP + H+ + Phosphatidylserine (didodecanoyl, n-C12:0) in the cytosol. Phosphatidylserine syntase (n-C12:0) (EC 2.7.8.8), encoded by WP_043344722.1 or WP_043357629.1.
- H+ + Phosphatidylserine (didodecanoyl, n-C12:0) => CO2 + Phosphatidylethanolamine (didodecanoyl, n-C12:0) in the cytosol. Phosphatidylserine decarboxylase (n-C12:0) (EC 4.1.1.65), encoded by WP_043344721.1.
- H+ + Myristoyl-ACP (n-C14:0ACP) + Phosphate => Acyl carrier protein + Tetradecanoyl-phosphate (n-C14:0) in the cytosol. Acyl-(acyl carrier protein):phosphate acyltransferase (C14:0), encoded by acpP and WP_043347896.1.
- Glycerol 3-phosphate + Tetradecanoyl-phosphate (n-C14:0) => 1-tetradecanoyl-sn-glycerol 3-phosphate + H+ + Phosphate in the cytosol. Acyl-phosphate:glycerol-3-phosphate acyltransferase (C14:0), encoded by WP_043344002.1.
- 1-tetradecanoyl-sn-glycerol 3-phosphate + Myristoyl-ACP (n-C14:0ACP) => Acyl carrier protein + 1,2-ditetradecanoyl-sn-glycerol 3-phosphate in the cytosol. 1-tetradecanoyl-sn-glycerol 3-phosphate O-acyltransferase (n-C14:0) (EC 2.3.1.51), encoded by WP_043343766.1 or WP_043348707.1.
- CTP + H+ + 1,2-ditetradecanoyl-sn-glycerol 3-phosphate => CDP-1,2-ditetradecanoylglycerol + Diphosphate in the cytosol. CDP-diacylglycerol synthetase (n-C14:0) (EC 2.7.7.41), encoded by WP_082055164.1.
- CDP-1,2-ditetradecanoylglycerol + H2O => CMP + 2 H+ + 1,2-ditetradecanoyl-sn-glycerol 3-phosphate in the cytosol. CDP-Diacylglycerol pyrophostatase (n-C14:0) (EC 3.6.1.26), encoded by WP_043354685.1.
- H2O + 1,2-ditetradecanoyl-sn-glycerol 3-phosphate => 1,2-Diacyl-sn-glycerol (ditetradecanoyl, n-C14:0) + Phosphate in the cytosol. Phosphatidate phosphatase (n-C14:0), no gene assigned.
- 1,2-Diacyl-sn-glycerol (ditetradecanoyl, n-C14:0) + ATP => ADP + H+ + 1,2-ditetradecanoyl-sn-glycerol 3-phosphate in the cytosol. Diacylglycerol kinase (n-C14:0), encoded by WP_082054804.1.
- CDP-1,2-ditetradecanoylglycerol + Glycerol 3-phosphate => CMP + H+ + Phosphatidylglycerophosphate (ditetradecanoyl, n-C14:0) in the cytosol. Phosphatidylglycerol synthase (n-C14:0), encoded by WP_043347835.1.
- H2O + Phosphatidylglycerophosphate (ditetradecanoyl, n-C14:0) => Phosphatidylglycerol (ditetradecanoyl, n-C14:0) + Phosphate in the cytosol. Phosphatidylglycerol phosphate phosphatase (n-C14:0), encoded by WP_043349588.1.
- CDP-1,2-ditetradecanoylglycerol + L-Serine => CMP + H+ + Phosphatidylserine (ditetradecanoyl, n-C14:0) in the cytosol. Phosphatidylserine syntase (n-C14:0), encoded by WP_043357629.1.
- H+ + Phosphatidylserine (ditetradecanoyl, n-C14:0) => CO2 + Phosphatidylethanolamine (ditetradecanoyl, n-C14:0) in the cytosol. Phosphatidylserine decarboxylase (n-C14:0), encoded by WP_043344721.1.
- H+ + Phosphate + Cis-tetradec-7-enoyl-[acyl-carrier protein] (n-C14:1) => Acyl carrier protein + Tetradecanoyl-phosphate (n-C14:1) in the cytosol. Acyl-(acyl carrier protein):phosphate acyltransferase (C14:1), encoded by acpP and WP_043347896.1.
- Glycerol 3-phosphate + Tetradecanoyl-phosphate (n-C14:1) => 1-tetradec-7-enoyl-sn-glycerol 3-phosphate + H+ + Phosphate in the cytosol. Acyl-phosphate:glycerol-3-phosphate acyltransferase (C14:1), encoded by WP_043344002.1.
- 1-tetradec-7-enoyl-sn-glycerol 3-phosphate + Cis-tetradec-7-enoyl-[acyl-carrier protein] (n-C14:1) => Acyl carrier protein + 1,2-ditetradec-7-enoyl-sn-glycerol 3-phosphate in the cytosol. 1-tetradec-7-enoyl-sn-glycerol 3-phosphate O-acyltransferase (n-C14:1) (EC 2.3.1.51), encoded by WP_043343766.1 or WP_043348707.1.
- CTP + H+ + 1,2-ditetradec-7-enoyl-sn-glycerol 3-phosphate => CDP-1,2-ditetradec-7-enoylglycerol + Diphosphate in the cytosol. CDP-diacylglycerol synthetase (n-C14:1) (EC 2.7.7.41), encoded by WP_082055164.1.
- CDP-1,2-ditetradec-7-enoylglycerol + H2O => CMP + 2 H+ + 1,2-ditetradec-7-enoyl-sn-glycerol 3-phosphate in the cytosol. CDP-Diacylglycerol pyrophostatase (n-C14:1) (EC 3.6.1.26), encoded by WP_043354685.1.
- H2O + 1,2-ditetradec-7-enoyl-sn-glycerol 3-phosphate => 1,2-Diacyl-sn-glycerol (ditetradec-7-enoyl, n-C14:1) + Phosphate in the cytosol. Phosphatidate phosphatase (n-C14:1), no gene assigned.
- 1,2-Diacyl-sn-glycerol (ditetradec-7-enoyl, n-C14:1) + ATP => ADP + H+ + 1,2-ditetradec-7-enoyl-sn-glycerol 3-phosphate in the cytosol. Diacylglycerol kinase (n-C14:1), encoded by WP_082054804.1.
- CDP-1,2-ditetradec-7-enoylglycerol + Glycerol 3-phosphate => CMP + H+ + Phosphatidylglycerophosphate (ditetradec-7-enoyl, n-C14:1) in the cytosol. Phosphatidylglycerol synthase (n-C14:1), encoded by WP_043347835.1.
- H2O + Phosphatidylglycerophosphate (ditetradec-7-enoyl, n-C14:1) => Phosphatidylglycerol (ditetradec-7-enoyl, n-C14:1) + Phosphate in the cytosol. Phosphatidylglycerol phosphate phosphatase (n-C14:1), encoded by WP_043349588.1.
- CDP-1,2-ditetradec-7-enoylglycerol + L-Serine => CMP + H+ + Phosphatidylserine (ditetradec-7-enoyl, n-C14:1) in the cytosol. Phosphatidylserine syntase (n-C14:1), encoded by WP_043357629.1.
- H+ + Phosphatidylserine (ditetradec-7-enoyl, n-C14:1) => CO2 + Phosphatidylethanolamine (ditetradec-7-enoyl, n-C14:1) in the cytosol. Phosphatidylserine decarboxylase (n-C14:1), encoded by WP_043344721.1.
- H+ + Palmitoyl-ACP (n-C16:0ACP) + Phosphate => Acyl carrier protein + Hexadecanoyl-phosphate (n-C16:0) in the cytosol. Acyl-(acyl carrier protein):phosphate acyltransferase (C16:0), encoded by acpP and WP_043347896.1.
- Glycerol 3-phosphate + Hexadecanoyl-phosphate (n-C16:0) => 1-hexadecanoyl-sn-glycerol 3-phosphate + H+ + Phosphate in the cytosol. Acyl-phosphate:glycerol-3-phosphate acyltransferase (C16:0), encoded by WP_043344002.1.
- 1-hexadecanoyl-sn-glycerol 3-phosphate + Palmitoyl-ACP (n-C16:0ACP) => Acyl carrier protein + 1,2-dihexadecanoyl-sn-glycerol 3-phosphate in the cytosol. 1-hexadecanoyl-sn-glycerol 3-phosphate O-acyltransferase (n-C16:0) (EC 2.3.1.51), encoded by WP_043343766.1 or WP_043348707.1 or WP_043355721.1.
- CTP + H+ + 1,2-dihexadecanoyl-sn-glycerol 3-phosphate => CDP-1,2-dihexadecanoylglycerol + Diphosphate in the cytosol. CDP-diacylglycerol synthetase (n-C16:0) (EC 2.7.7.41), encoded by WP_043346944.1 or WP_082055164.1.
- CDP-1,2-dihexadecanoylglycerol + H2O => CMP + 2 H+ + 1,2-dihexadecanoyl-sn-glycerol 3-phosphate in the cytosol. CDP-Diacylglycerol pyrophostatase (n-C16:0) (EC 3.6.1.26), encoded by WP_043354685.1.
- H2O + 1,2-dihexadecanoyl-sn-glycerol 3-phosphate => 1,2-Diacyl-sn-glycerol (dihexadecanoyl, n-C16:0) + Phosphate in the cytosol. Phosphatidate phosphatase (n-C16:0) (EC 3.1.3.4), encoded by WP_043354715.1.
- 1,2-Diacyl-sn-glycerol (dihexadecanoyl, n-C16:0) + ATP => ADP + H+ + 1,2-dihexadecanoyl-sn-glycerol 3-phosphate in the cytosol. Diacylglycerol kinase (n-C16:0) (EC 2.7.1.107), encoded by WP_082054804.1.
- CDP-1,2-dihexadecanoylglycerol + Myo-Inositol => CMP + H+ + Phosphatidyl 1D myo inositol in the cytosol. CDPPT160, no gene assigned.
- CDP-1,2-dihexadecanoylglycerol + Glycerol 3-phosphate => CMP + H+ + Phosphatidylglycerophosphate (dihexadecanoyl, n-C16:0) in the cytosol. Phosphatidylglycerol synthase (n-C16:0) (EC 2.7.8.5), encoded by WP_043347835.1.
- H2O + Phosphatidylglycerophosphate (dihexadecanoyl, n-C16:0) => Phosphatidylglycerol (dihexadecanoyl, n-C16:0) + Phosphate in the cytosol. Phosphatidylglycerol phosphate phosphatase (n-C16:0) (EC 3.1.3.27), encoded by WP_043349588.1.
- CDP-1,2-dihexadecanoylglycerol + L-Serine => CMP + H+ + Phosphatidylserine (dihexadecanoyl, n-C16:0) in the cytosol. Phosphatidylserine syntase (n-C16:0) (EC 2.7.8.8), encoded by WP_043344722.1 or WP_043357629.1.
- H+ + Phosphatidylserine (dihexadecanoyl, n-C16:0) => CO2 + Phosphatidylethanolamine (dihexadecanoyl, n-C16:0) in the cytosol. Phosphatidylserine decarboxylase (n-C16:0) (EC 4.1.1.65), encoded by WP_043344721.1.
- H+ + Cis-hexadec-9-enoyl-[acyl-carrier protein] (n-C16:1) + Phosphate => Acyl carrier protein + Hexadecanoyl-phosphate (n-C16:1) in the cytosol. Acyl-(acyl carrier protein):phosphate acyltransferase (C16:1), encoded by acpP and WP_043347896.1.
- Glycerol 3-phosphate + Hexadecanoyl-phosphate (n-C16:1) => 1-hexadec-9-enoyl-sn-glycerol 3-phosphate + H+ + Phosphate in the cytosol. Acyl-phosphate:glycerol-3-phosphate acyltransferase (C16:1), encoded by WP_043344002.1.
- 1-hexadec-9-enoyl-sn-glycerol 3-phosphate + Cis-hexadec-9-enoyl-[acyl-carrier protein] (n-C16:1) => Acyl carrier protein + 1,2-dihexadec-9-enoyl-sn-glycerol 3-phosphate in the cytosol. 1-hexadec-7-enoyl-sn-glycerol 3-phosphate O-acyltransferase (n-C16:1) (EC 2.3.1.51), encoded by WP_043343766.1 or WP_043348707.1.
- CTP + H+ + 1,2-dihexadec-9-enoyl-sn-glycerol 3-phosphate => CDP-1,2-dihexadec-9-enoylglycerol + Diphosphate in the cytosol. CDP-diacylglycerol synthetase (n-C16:1) (EC 2.7.7.41), encoded by WP_043346944.1 or WP_082055164.1.
- CDP-1,2-dihexadec-9-enoylglycerol + H2O => CMP + 2 H+ + 1,2-dihexadec-9-enoyl-sn-glycerol 3-phosphate in the cytosol. CDP-Diacylglycerol pyrophostatase (n-C16:1) (EC 3.6.1.26), encoded by WP_043354685.1.
- H2O + 1,2-dihexadec-9-enoyl-sn-glycerol 3-phosphate => 1,2-Diacyl-sn-glycerol (dihexadec-9-enoyl, n-C16:1) + Phosphate in the cytosol. Phosphatidate phosphatase (n-C16:1), no gene assigned.
- 1,2-Diacyl-sn-glycerol (dihexadec-9-enoyl, n-C16:1) + ATP => ADP + H+ + 1,2-dihexadec-9-enoyl-sn-glycerol 3-phosphate in the cytosol. Diacylglycerol kinase (n-C16:1), encoded by WP_082054804.1.
- CDP-1,2-dihexadec-9-enoylglycerol + Glycerol 3-phosphate => CMP + H+ + Phosphatidylglycerophosphate (dihexadec-9-enoyl, n-C16:1) in the cytosol. Phosphatidylglycerol synthase (n-C16:1) (EC 2.7.8.5), encoded by WP_043347835.1.
- H2O + Phosphatidylglycerophosphate (dihexadec-9-enoyl, n-C16:1) => Phosphatidylglycerol (dihexadec-9-enoyl, n-C16:1) + Phosphate in the cytosol. Phosphatidylglycerol phosphate phosphatase (n-C16:1) (EC 3.1.3.27), encoded by WP_043349588.1.
- CDP-1,2-dihexadec-9-enoylglycerol + L-Serine => CMP + H+ + Phosphatidylserine (dihexadec-9-enoyl, n-C16:1) in the cytosol. Phosphatidylserine syntase (n-C16:1) (EC 2.7.8.8), encoded by WP_043344722.1 or WP_043357629.1.
- H+ + Phosphatidylserine (dihexadec-9-enoyl, n-C16:1) => CO2 + Phosphatidylethanolamine (dihexadec-9enoyl, n-C16:1) in the cytosol. Phosphatidylserine decarboxylase (n-C16:1) (EC 4.1.1.65), encoded by WP_043344721.1.
- H+ + Octadecanoyl-ACP (n-C18:0ACP) + Phosphate => Acyl carrier protein + Octadecanoyl-phosphate (n-C18:0) in the cytosol. Acyl-(acyl carrier protein):phosphate acyltransferase (C18:0), encoded by acpP and WP_043347896.1.
- Glycerol 3-phosphate + Octadecanoyl-phosphate (n-C18:0) => 1-octadecanoyl-sn-glycerol 3-phosphate + H+ + Phosphate in the cytosol. Acyl-phosphate:glycerol-3-phosphate acyltransferase (C18:0), encoded by WP_043344002.1.
- 1-octadecanoyl-sn-glycerol 3-phosphate + Octadecanoyl-ACP (n-C18:0ACP) => Acyl carrier protein + 1,2-dioctadecanoyl-sn-glycerol 3-phosphate in the cytosol. 1-octadecanoyl-sn-glycerol 3-phosphate O-acyltransferase (n-C18:0) (EC 2.3.1.51), encoded by WP_043343766.1 or WP_043348707.1.
- CTP + H+ + 1,2-dioctadecanoyl-sn-glycerol 3-phosphate => CDP-1,2-dioctadecanoylglycerol + Diphosphate in the cytosol. CDP-diacylglycerol synthetase (n-C18:0) (EC 2.7.7.41), encoded by WP_043346944.1 or WP_082055164.1.
- CDP-1,2-dioctadecanoylglycerol + H2O => CMP + 2 H+ + 1,2-dioctadecanoyl-sn-glycerol 3-phosphate in the cytosol. CDP-Diacylglycerol pyrophostatase (n-C18:0) (EC 3.6.1.26), encoded by WP_043354685.1.
- H2O + 1,2-dioctadecanoyl-sn-glycerol 3-phosphate => 1,2-Diacyl-sn-glycerol (dioctadecanoyl, n-C18:0) + Phosphate in the cytosol. Phosphatidate phosphatase (n-C18:0), no gene assigned.
- 1,2-Diacyl-sn-glycerol (dioctadecanoyl, n-C18:0) + ATP => ADP + H+ + 1,2-dioctadecanoyl-sn-glycerol 3-phosphate in the cytosol. Diacylglycerol kinase (n-C18:0), encoded by WP_082054804.1.
- CDP-1,2-dioctadecanoylglycerol + Glycerol 3-phosphate => CMP + H+ + Phosphatidylglycerophosphate (dioctadecanoyl, n-C18:0) in the cytosol. Phosphatidylglycerol synthase (n-C18:0) (EC 2.7.8.5), encoded by WP_043347835.1.
- H2O + Phosphatidylglycerophosphate (dioctadecanoyl, n-C18:0) => Phosphatidylglycerol (dioctadecanoyl, n-C18:0) + Phosphate in the cytosol. Phosphatidylglycerol phosphate phosphatase (n-C18:0) (EC 3.1.3.27), encoded by WP_043349588.1.
- CDP-1,2-dioctadecanoylglycerol + L-Serine => CMP + H+ + Phosphatidylserine (dioctadecanoyl, n-C18:0) in the cytosol. Phosphatidylserine syntase (n-C18:0) (EC 2.7.8.8), encoded by WP_043344722.1 or WP_043357629.1.
- H+ + Phosphatidylserine (dioctadecanoyl, n-C18:0) => CO2 + Phosphatidylethanolamine (dioctadecanoyl, n-C18:0) in the cytosol. Phosphatidylserine decarboxylase (n-C18:0) (EC 4.1.1.65), encoded by WP_043344721.1.
- H+ + Cis-octadec-11-enoyl-[acyl-carrier protein] (n-C18:1) + Phosphate => Acyl carrier protein + Octadecanoyl-phosphate (n-C18:1) in the cytosol. Acyl-(acyl carrier protein):phosphate acyltransferase (C18:1), encoded by acpP and WP_043347896.1.
- Glycerol 3-phosphate + Octadecanoyl-phosphate (n-C18:1) => 1-octadec-11-enoyl-sn-glycerol 3-phosphate + H+ + Phosphate in the cytosol. Acyl-phosphate:glycerol-3-phosphate acyltransferase (C18:1), encoded by WP_043344002.1.
- 1-octadec-11-enoyl-sn-glycerol 3-phosphate + Cis-octadec-11-enoyl-[acyl-carrier protein] (n-C18:1) => Acyl carrier protein + 1,2-dioctadec-11-enoyl-sn-glycerol 3-phosphate in the cytosol. 1-octadec-7-enoyl-sn-glycerol 3-phosphate O-acyltransferase (n-C18:1) (EC 2.3.1.51), encoded by WP_043343766.1 or WP_043348707.1.
- CTP + H+ + 1,2-dioctadec-11-enoyl-sn-glycerol 3-phosphate => CDP-1,2-dioctadec-11-enoylglycerol + Diphosphate in the cytosol. CDP-diacylglycerol synthetase (n-C18:1) (EC 2.7.7.41), encoded by WP_043346944.1 or WP_082055164.1.
- CDP-1,2-dioctadec-11-enoylglycerol + H2O => CMP + 2 H+ + 1,2-dioctadec-11-enoyl-sn-glycerol 3-phosphate in the cytosol. CDP-Diacylglycerol pyrophostatase (n-C18:1) (EC 3.6.1.26), encoded by WP_043354685.1.
- H2O + 1,2-dioctadec-11-enoyl-sn-glycerol 3-phosphate => 1,2-Diacyl-sn-glycerol (dioctadec-11-enoyl, n-C18:1) + Phosphate in the cytosol. Phosphatidate phosphatase (n-C18:1), no gene assigned.
- 1,2-Diacyl-sn-glycerol (dioctadec-11-enoyl, n-C18:1) + ATP => ADP + H+ + 1,2-dioctadec-11-enoyl-sn-glycerol 3-phosphate in the cytosol. Diacylglycerol kinase (n-C18:1), encoded by WP_082054804.1.
- CDP-1,2-dioctadec-11-enoylglycerol + Glycerol 3-phosphate => CMP + H+ + Phosphatidylglycerophosphate (dioctadec-11-enoyl, n-C18:1) in the cytosol. Phosphatidylglycerol synthase (n-C18:1) (EC 2.7.8.5), encoded by WP_043347835.1.
- H2O + Phosphatidylglycerophosphate (dioctadec-11-enoyl, n-C18:1) => Phosphatidylglycerol (dioctadec-11-enoyl, n-C18:1) + Phosphate in the cytosol. Phosphatidylglycerol phosphate phosphatase (n-C18:1) (EC 3.1.3.27), encoded by WP_043349588.1.
- CDP-1,2-dioctadec-11-enoylglycerol + L-Serine => CMP + H+ + Phosphatidylserine (dioctadec-11-enoyl, n-C18:1) in the cytosol. Phosphatidylserine syntase (n-C18:1) (EC 2.7.8.8), encoded by WP_043344722.1 or WP_043357629.1.
- H+ + Phosphatidylserine (dioctadec-11-enoyl, n-C18:1) => CO2 + Phosphatidylethanolamine (dioctadec-11-enoyl, n-C18:1) in the cytosol. Phosphatidylserine decarboxylase (n-C18:1) (EC 4.1.1.65), encoded by WP_043344721.1.
- Sn-Glycero-3-phosphocholine + H2O => Choline + Glycerol 3-phosphate + H+ in the cytosol. Glycerophosphodiester phosphodiesterase (Glycerophosphocholine) (EC 3.1.4.46), encoded by WP_043347365.1.
- Glycerol 3-phosphate + Palmitoyl-ACP (n-C16:0ACP) => 1-hexadecanoyl-sn-glycerol 3-phosphate + Acyl carrier protein in the cytosol. Glycerol-3-phosphate acyltransferase (C16:0) (EC 2.3.1.15), encoded by WP_043346053.1.
- Glycerol 3-phosphate + Cis-hexadec-9-enoyl-[acyl-carrier protein] (n-C16:1) => 1-hexadec-9-enoyl-sn-glycerol 3-phosphate + Acyl carrier protein in the cytosol. Glycerol-3-phosphate acyltransferase (C16:1) (EC 2.3.1.15), encoded by WP_043346053.1.
- Glycerol 3-phosphate + Octadecanoyl-ACP (n-C18:0ACP) => 1-octadecanoyl-sn-glycerol 3-phosphate + Acyl carrier protein in the cytosol. Glycerol-3-phosphate acyltransferase (C18:0) (EC 2.3.1.15), encoded by WP_043346053.1.
- Glycerol 3-phosphate + Cis-octadec-11-enoyl-[acyl-carrier protein] (n-C18:1) => 1-octadec-11-enoyl-sn-glycerol 3-phosphate + Acyl carrier protein in the cytosol. Glycerol-3-phosphate acyltransferase (C18:1) (EC 2.3.1.15), encoded by WP_043346053.1.
- Glycerol 3-phosphate + NAD+ <=> Dihydroxyacetone phosphate + H+ + NADH in the cytosol. Glycerol-3-phosphate dehydrogenase (NAD) (EC 1.1.1.94), encoded by WP_043343344.1 or WP_043345006.1 or WP_043349170.1.
- Dihydroxyacetone phosphate + H+ + NADPH => Glycerol 3-phosphate + NADP+ in the cytosol. Glycerol-3-phosphate dehydrogenase (NADP) (EC 1.1.1.94), encoded by WP_043343344.1.
- Glycerophosphoserine + H2O => Glycerol 3-phosphate + H+ + L-Serine in the cytosol. Glycerophosphodiester phosphodiesterase (Glycerophosphoserine) (EC 3.1.4.46), encoded by WP_043347365.1.
- Glycerophosphoglycerol + H2O => Glycerol + Glycerol 3-phosphate + H+ in the cytosol. Glycerophosphodiester phosphodiesterase (Glycerophosphoglycerol) (EC 3.1.4.46), encoded by WP_043347365.1.
- Sn-Glycero-3-phospho-1-inositol + H2O => Glycerol 3-phosphate + H+ + Myo-Inositol in the cytosol. Glycerophosphodiester phosphodiesterase (Glycerophosphoinositol) (EC 3.1.4.44), encoded by WP_043347365.1.
- 2-dodecanoyl-sn-glycerol 3-phosphate + H2O => Dodecanoate (n-C12:0) + Glycerol 3-phosphate + 2 H+ in the cytosol. Lysophospholipase L2 (2-acylglycerophosphotidate, n-C12:0) (EC 3.1.1.5), no gene assigned.
- 2-Acyl-sn-glycero-3-phosphoethanolamine (n-C12:0) + ATP + Dodecanoate (n-C12:0) => AMP + Phosphatidylethanolamine (didodecanoyl, n-C12:0) + Diphosphate in the cytosol. 2-acyl-glycerophospho-ethanolamine acyltransferase (n-C12:0), encoded by WP_043345000.1 or WP_043358249.1.
- 2-Acyl-sn-glycero-3-phosphoglycerol (n-C12:0) + ATP + Dodecanoate (n-C12:0) => AMP + Phosphatidylglycerol (didodecanoyl, n-C12:0) + Diphosphate in the cytosol. 2-acyl-glycerophospho-glycerol acyltransferase (n-C12:0), encoded by WP_043345000.1 or WP_043358249.1.
- 2-tetradecanoyl-sn-glycerol 3-phosphate + H2O => Glycerol 3-phosphate + 2 H+ + Tetradecanoate (n-C14:0) in the cytosol. Lysophospholipase L2 (2-acylglycerophosphotidate, n-C14:0) (EC 3.1.1.5), no gene assigned.
- 2-Acyl-sn-glycero-3-phosphoethanolamine (n-C14:0) + ATP + Tetradecanoate (n-C14:0) => AMP + Phosphatidylethanolamine (ditetradecanoyl, n-C14:0) + Diphosphate in the cytosol. 2-acyl-glycerophospho-ethanolamine acyltransferase (n-C14:0), encoded by WP_043345000.1 or WP_043358249.1.
- 2-Acyl-sn-glycero-3-phosphoglycerol (n-C14:0) + ATP + Tetradecanoate (n-C14:0) => AMP + Phosphatidylglycerol (ditetradecanoyl, n-C14:0) + Diphosphate in the cytosol. 2-acyl-glycerophospho-glycerol acyltransferase (n-C14:0), encoded by WP_043345000.1 or WP_043358249.1.
- 2-tetradec-7-enoyl-sn-glycerol 3-phosphate + H2O => Glycerol 3-phosphate + 2 H+ + Tetradecenoate (n-C14:1) in the cytosol. Lysophospholipase L2 (2-acylglycerophosphotidate, n-C14:1) (EC 3.1.1.5), no gene assigned.
- 2-Acyl-sn-glycero-3-phosphoethanolamine (n-C14:1) + ATP + Tetradecenoate (n-C14:1) => AMP + Phosphatidylethanolamine (ditetradec-7-enoyl, n-C14:1) + Diphosphate in the cytosol. 2-acyl-glycerophospho-ethanolamine acyltransferase (n-C14:1), encoded by WP_043345000.1 or WP_043358249.1.
- 2-Acyl-sn-glycero-3-phosphoglycerol (n-C14:1) + ATP + Tetradecenoate (n-C14:1) => AMP + Phosphatidylglycerol (ditetradec-7-enoyl, n-C14:1) + Diphosphate in the cytosol. 2-acyl-glycerophospho-glycerol acyltransferase (n-C14:1), encoded by WP_043345000.1 or WP_043358249.1.
- 2-hexadecanoyl-sn-glycerol 3-phosphate + H2O => Glycerol 3-phosphate + 2 H+ + Hexadecanoate (n-C16:0) in the cytosol. Lysophospholipase L2 (2-acylglycerophosphotidate, n-C16:0) (EC 3.1.1.5), no gene assigned.
- 2-Acyl-sn-glycero-3-phosphoethanolamine (n-C16:0) + ATP + Hexadecanoate (n-C16:0) => AMP + Phosphatidylethanolamine (dihexadecanoyl, n-C16:0) + Diphosphate in the cytosol. 2-acyl-glycerophospho-ethanolamine acyltransferase (n-C16:0) (EC 2.3.1.40), encoded by WP_043345000.1 or WP_043358249.1.
- 2-Acyl-sn-glycero-3-phosphoglycerol (n-C16:0) + ATP + Hexadecanoate (n-C16:0) => AMP + Phosphatidylglycerol (dihexadecanoyl, n-C16:0) + Diphosphate in the cytosol. 2-acyl-glycerophospho-glycerol acyltransferase (n-C16:0), encoded by WP_043345000.1 or WP_043358249.1.